EGFR tyrosine kinase inhibitor resistance - Mustela lutreola (European mink)
KEGG pathway mlk01521
Organism: Mustela lutreola (European mink) (Eukaryotes > Animals > Mammals > Carnivora)
Derived from the reference map by orthology, which does not show that the pathway is active here.
Class: Human Diseases > Drug resistance: antineoplastic

EGFR is a tyrosine kinase that participates in the regulation of cellular homeostasis. EGFR also serves as a stimulus for cancer growth. EGFR gene mutations and protein overexpression, both of which activate down- stream pathways, are associated with cancers, especially lung cancer. Several tyrosine kinase inhibitor (TKI) therapies against EGFR are currently administered and are initially effective in cancer patients who have EGFR mutations or aberrant activation of EGFR. However, the development of TKI resistance is common and results in the recurrence of tumors. Studies over the last decade have identified mechanisms that drive resistance to EGFR TKI treatment. Most outstanding mechanisms are: the secondary EGFR mutation (T790M), activation of alternative pathways (c-Met, HGF, AXL), aberrance of the downstream pathways (K-RAS mutations, loss of PTEN), impairment of the EGFR-TKIs-mediated apoptosis pathway (BCL2-like 11/BIM deletion polymorphism), histologic transformation, etc.

## Interactions and regulation (reference wiring, genes placed by orthology)
Key: -> activation, -| inhibition, => induced expression, =| repressed expression, --- binding, -+- dissociation, ..> indirect effect, -/- lost interaction, ... state change.
EGF -> EGFR; the complex of ERBB2 + EGFR; the complex of EGFR + ERBB3
the complex of ERBB2 + EGFR -> JAK1/JAK2; SRC; GAB1; PLCG1/PLCG2; SHC1 group (SHC1, SHC2, SHC3, SHC4)
SRC -> STAT3 (phosphorylation)
JAK1/JAK2 -> STAT3 (phosphorylation)
STAT3 --- STAT3
GAB1 -> PIK3CD group (PIK3CD, PIK3CB, PIK3CA, PIK3R3, PIK3R2, PIK3R1)
PIK3CD group -> Phosphatidylinositol-3,4,5-trisphosphate
Phosphatidylinositol-3,4,5-trisphosphate -> AKT3/AKT2/AKT1
AKT3/AKT2/AKT1 -> MTOR (phosphorylation)
AKT3/AKT2/AKT1 -| BAD; GSK3B; FOXO3 (phosphorylation)
FOXO3 => BCL2L11
MTOR -> RPS6KB2/RPS6KB1 (phosphorylation)
MTOR -| EIF4EBP1 (phosphorylation)
RPS6KB2/RPS6KB1 -> RPS6 group (RPS6, 131816196 [RP-S6e], 131823400 [RP-S6e], 131824390 [RP-S6e], 131825176 [RP-S6e], 131825224 [RP-S6e])
EIF4EBP1 -| EIF4E2 group (EIF4E2, EIF4E, EIF4E1B, 131822113 [EIF4E], 131833528 [EIF4E])
SHC1 group -> GRB2
GRB2 -> SOS2/SOS1
SOS2/SOS1 -> HRAS group (HRAS, KRAS, NRAS, 131810524 [NRAS])
HRAS group -> BRAF/RAF1/ARAF
BRAF/RAF1/ARAF -> MAP2K1/MAP2K2 (phosphorylation)
MAP2K1/MAP2K2 -> MAPK1/MAPK3 (phosphorylation)
MAPK1/MAPK3 -| BCL2L11 (phosphorylation)
BCL2L11 -> BAX
BCL2L11 -| BCL2L1; BCL2
BCL2L1 -| BAX
BCL2 -| BAX
PLCG1/PLCG2 -> Diacylglycerol
Diacylglycerol -> PRKCA/PRKCB/PRKCG
PRKCA/PRKCB/PRKCG -> BRAF/RAF1/ARAF (indirect effect)
EGFR -> JAK1/JAK2; SRC; GAB1; PLCG1/PLCG2; SHC1 group
the complex of EGFR + ERBB3 -> JAK1/JAK2; SRC; GAB1; PLCG1/PLCG2; SHC1 group
TGFA -> EGFR; the complex of ERBB2 + EGFR; the complex of EGFR + ERBB3
Gefitinib (JP19/USAN/INN) -| EGFR (missing interaction)
Erlotinib (INN) -| EGFR (missing interaction)
NRG1/NRG2 -> the complex of EGFR + ERBB3; the complex of ERBB3 + ERBB2
the complex of ERBB3 + ERBB2 -> JAK1/JAK2; SRC; GAB1; PLCG1/PLCG2; SHC1 group
PTEN group (PTEN, 131828977 [PTEN], 131828978 [PTEN], 131829020 [PTEN]) -| Phosphatidylinositol-3,4,5-trisphosphate (missing interaction)
HGF -> the complex of MET + ERBB3; MET
MET -> ERBB3 (phosphorylation)
MET -> JAK1/JAK2; SRC; GAB1; PLCG1/PLCG2; SHC1 group
the complex of MET + ERBB3 -> JAK1/JAK2; SRC; GAB1; PLCG1/PLCG2; SHC1 group
IGF1 -> IGF1R
IGF1R -> JAK1/JAK2; SRC; GAB1; PLCG1/PLCG2; SHC1 group
VEGFA -> KDR
KDR -> JAK1/JAK2; SRC; GAB1; PLCG1/PLCG2; SHC1 group
PDGFA group (PDGFA, PDGFB, PDGFC, PDGFD) -> PDGFRA/PDGFRB
PDGFRA/PDGFRB -> JAK1/JAK2; SRC; GAB1; PLCG1/PLCG2; SHC1 group
NF1 -| HRAS group (missing interaction)
FGF2 -> FGFR2/FGFR3
FGFR2/FGFR3 -> JAK1/JAK2; SRC; GAB1; PLCG1/PLCG2; SHC1 group
GAS6 -> AXL
AXL -> JAK1/JAK2; SRC; GAB1; PLCG1/PLCG2; SHC1 group
IL6 -> IL6R
IL6R -> JAK1/JAK2; SRC; GAB1; PLCG1/PLCG2; SHC1 group

## Genes
PIK3CD (131809015): phosphatidylinositol 4,5-bisphosphate 3-kinase catalytic subunit delta isoform isoform X1 [K00922; EC 2.7.1.153]
PIK3CB (131824589): phosphatidylinositol 4,5-bisphosphate 3-kinase catalytic subunit beta isoform isoform X1 [K00922; EC 2.7.1.153]
PIK3CA (131824847): phosphatidylinositol 4,5-bisphosphate 3-kinase catalytic subunit alpha isoform [K00922; EC 2.7.1.153]
PTEN (131828969): phosphatidylinositol 3,4,5-trisphosphate 3-phosphatase and dual-specificity protein phosphatase PTEN isoform X1 [K01110; EC 3.1.3.16, 3.1.3.48, 3.1.3.67]
131828977: phosphatidylinositol-3,4,5-trisphosphate 3-phosphatase and dual-specificity protein phosphatase PTEN [K01110; EC 3.1.3.16, 3.1.3.48, 3.1.3.67]
131828978: phosphatidylinositol-3,4,5-trisphosphate 3-phosphatase and dual-specificity protein phosphatase PTEN [K01110; EC 3.1.3.16, 3.1.3.48, 3.1.3.67]
131829020: phosphatidylinositol-3,4,5-trisphosphate 3-phosphatase and dual-specificity protein phosphatase PTEN [K01110; EC 3.1.3.16, 3.1.3.48, 3.1.3.67]
PLCG1 (131807620): 1-phosphatidylinositol 4,5-bisphosphate phosphodiesterase gamma-1 isoform X1 [K01116; EC 3.1.4.11]
BAD (131814653): bcl2-associated agonist of cell death [K02158]
BAX (131817775): apoptosis regulator BAX [K02159]
BCL2 (131811845): apoptosis regulator Bcl-2 isoform X1 [K02161]
PIK3R3 (131810162): phosphatidylinositol 3-kinase regulatory subunit gamma isoform X1 [K02649]
PIK3R2 (131823754): phosphatidylinositol 3-kinase regulatory subunit beta [K02649]
PIK3R1 (131832309): phosphatidylinositol 3-kinase regulatory subunit alpha isoform X1 [K02649]
PRKCA (131815964): protein kinase C alpha type [K02677; EC 2.7.11.13]
HRAS (131818337): GTPase HRas isoform X1 [K02833]
RPS6 (131813038): small ribosomal subunit protein eS6 [K02991]
131816196: small subunit ribosomal protein S6e [K02991]
131823400: small subunit ribosomal protein S6e [K02991]
131824390: small subunit ribosomal protein S6e [K02991]
131825176: small subunit ribosomal protein S6e [K02991]
131825224: small subunit ribosomal protein S6e [K02991]
GSK3B (131825080): glycogen synthase kinase-3 beta isoform X1 [K03083; EC 2.7.11.26]
SOS2 (131836536): son of sevenless homolog 2 isoform X1 [K03099]
SOS1 (131840500): son of sevenless homolog 1 isoform X1 [K03099]
131822113: translation initiation factor 4E [K03259]
EIF4E2 (131827330): eukaryotic translation initiation factor 4E type 2 isoform X1 [K03259]
EIF4E (131830096): eukaryotic translation initiation factor 4E isoform X1 [K03259]
EIF4E1B (131831136): eukaryotic translation initiation factor 4E type 1B [K03259]
131833528: translation initiation factor 4E [K03259]
EGF (131829316): pro-epidermal growth factor [K04357]
PDGFA (131819467): platelet-derived growth factor subunit A isoform X1 [K04359]
EGFR (131829150): epidermal growth factor receptor isoform X1 [K04361; EC 2.7.10.1]
PDGFRA (131824031): platelet-derived growth factor receptor alpha [K04363; EC 2.7.10.1]
GRB2 (131816784): growth factor receptor-bound protein 2 [K04364]
BRAF (131829849): serine/threonine-protein kinase B-raf isoform X1 [K04365; EC 2.7.11.1]
RAF1 (131824239): RAF proto-oncogene serine/threonine-protein kinase isoform X1 [K04366; EC 2.7.11.1]
MAP2K1 (131835957): dual specificity mitogen-activated protein kinase kinase 1 isoform X1 [K04368; EC 2.7.12.2]
MAP2K2 (131823312): dual specificity mitogen-activated protein kinase kinase 2 [K04369; EC 2.7.12.2]
MAPK1 (131811758): mitogen-activated protein kinase 1 [K04371; EC 2.7.11.24]
MAPK3 (131820131): mitogen-activated protein kinase 3 [K04371; EC 2.7.11.24]
JAK2 (131813137): tyrosine-protein kinase JAK2 [K04447; EC 2.7.10.2]
AKT3 (131815063): RAC-gamma serine/threonine-protein kinase isoform X1 [K04456; EC 2.7.11.1]
AKT2 (131817507): RAC-beta serine/threonine-protein kinase isoform X1 [K04456; EC 2.7.11.1]
AKT1 (131837056): RAC-alpha serine/threonine-protein kinase [K04456; EC 2.7.11.1]
BCL2L1 (131807889): bcl-2-like protein 1 isoform X1 [K04570]
RPS6KB2 (131816533): ribosomal protein S6 kinase beta-2 isoform X1 [K04688; EC 2.7.11.1]
RPS6KB1 (131816894): ribosomal protein S6 kinase beta-1 isoform X1 [K04688; EC 2.7.11.1]
STAT3 (131816590): signal transducer and activator of transcription 3 isoform X1 [K04692]
IL6R (131814287): interleukin-6 receptor subunit alpha isoform X1 [K05055]
ERBB2 (131815770): receptor tyrosine-protein kinase erbB-2 [K05083; EC 2.7.10.1]
ERBB3 (131838613): receptor tyrosine-protein kinase erbB-3 [K05084; EC 2.7.10.1]
IGF1R (131835676): insulin-like growth factor 1 receptor [K05087; EC 2.7.10.1]
PDGFRB (131831763): platelet-derived growth factor receptor beta isoform X1 [K05089; EC 2.7.10.1]
FGFR2 (131830605): fibroblast growth factor receptor 2 isoform X1 [K05093; EC 2.7.10.1]
FGFR3 (131827098): fibroblast growth factor receptor 3 isoform X1 [K05094; EC 2.7.10.1]
KDR (131824009): vascular endothelial growth factor receptor 2 isoform X1 [K05098; EC 2.7.10.1]
MET (131829655): hepatocyte growth factor receptor isoform X1 [K05099; EC 2.7.10.1]
AXL (131817490): AXL receptor tyrosine kinase [K05115; EC 2.7.10.1]
IL6 (131829493): interleukin-6 [K05405]
VEGFA (131834629): vascular endothelial growth factor A, long form [K05448]
PDGFC (131831691): platelet-derived growth factor C isoform X1 [K05450]
PDGFD (131834784): platelet-derived growth factor D isoform X1 [K05450]
NRG1 (131820689): pro-neuregulin-1, membrane-bound isoform isoform X1 [K05455]
NRG2 (131832125): pro-neuregulin-2, membrane-bound isoform isoform X1 [K05456]
IGF1 (131839335): insulin-like growth factor I isoform X1 [K05459]
HGF (131829310): hepatocyte growth factor isoform X1 [K05460]
GAS6 (131814057): growth arrest-specific protein 6 isoform X1 [K05464]
SRC (131807708): proto-oncogene tyrosine-protein kinase Src isoform X1 [K05704; EC 2.7.10.2]
PLCG2 (131818792): 1-phosphatidylinositol 4,5-bisphosphate phosphodiesterase gamma-2 [K05859; EC 3.1.4.11]
SHC1 (131814353): SHC-transforming protein 1 isoform X1 [K06279]
MTOR (131810411): serine/threonine-protein kinase mTOR [K07203; EC 2.7.11.1]
EIF4EBP1 (131820306): eukaryotic translation initiation factor 4E-binding protein 1 [K07205]
KRAS (131838926): GTPase KRas isoform X1 [K07827]
NRAS (131810307): GTPase NRas isoform X1 [K07828]
131810524: LOW QUALITY PROTEIN: GTPase NRas-like [K07828]
NF1 (131816348): neurofibromin isoform X1 [K08052]
TGFA (131840269): protransforming growth factor alpha [K08774]
ARAF (131821130): serine/threonine-protein kinase A-Raf isoform X1 [K08845; EC 2.7.11.1]
FOXO3 (131833536): forkhead box protein O3 isoform X1 [K09408]
GAB1 (131833009): GRB2-associated-binding protein 1 isoform X1 [K09593]
JAK1 (131809752): tyrosine-protein kinase JAK1 isoform X1 [K11217; EC 2.7.10.2]
BCL2L11 (131840447): bcl-2-like protein 11 isoform X1 [K16341]
PDGFB (131839489): platelet-derived growth factor subunit B isoform X1 [K17386]
SHC2 (131823143): SHC-transforming protein 2 [K17447]
SHC3 (131812476): SHC-transforming protein 3 [K17448]
SHC4 (131836254): SHC-transforming protein 4 [K17449]
FGF2 (131828225): LOW QUALITY PROTEIN: fibroblast growth factor 2 [K18497]
PRKCB (131819600): protein kinase C beta type isoform X1 [K19662; EC 2.7.11.13]
PRKCG (131818861): protein kinase C gamma type [K19663; EC 2.7.11.13]
